Organism: Rhizopogon vinicolor AM-OR11-026. Proteins placed by automatic annotation (unreviewed entries).

Sub-pathway: (S)-allantoin from urate
Step 1 of 3: factor independent urate hydroxylase (EC 1.7.3.3). Genes: K503DRAFT_684467 (A0A1B7NAP4)
  urate + O2 + H2O = 5-hydroxyisourate + H2O2 [RHEA:21368]

Pathway: urate degradation (purine metabolism) in Rhizopogon vinicolor AM-OR11-026.
